Aminoacyl-tRNA biosynthesis - Micromonospora tulbaghiae
KEGG pathway mtua00970
Organism: Micromonospora tulbaghiae (Prokaryotes > Bacteria > Actinomycetota > Micromonospora)
Projected from a reference pathway through KEGG orthologs, so not all of it need apply to this organism.
Class: Genetic Information Processing > Translation

Reactions
* L-Tyrosine => L-Tyrosyl-tRNA(Tyr). ATP + L-Tyrosine + tRNA(Tyr) <=> AMP + Diphosphate + L-Tyrosyl-tRNA(Tyr) (R02918, EC 6.1.1.1). Catalysed by tyrosyl-tRNA synthetase: CSH63_12755.
* L-Alanine => L-Alanyl-tRNA. ATP + L-Alanine + tRNA(Ala) <=> AMP + Diphosphate + L-Alanyl-tRNA (R03038, EC 6.1.1.7). Catalysed by alanyl-tRNA synthetase: CSH63_13165.
* L-Arginine => L-Arginyl-tRNA(Arg). ATP + L-Arginine + tRNA(Arg) <=> AMP + Diphosphate + L-Arginyl-tRNA(Arg) (R03646, EC 6.1.1.19). Catalysed by arginyl-tRNA synthetase: CSH63_27050, CSH63_31600.
* L-Aspartate => L-Aspartyl-tRNA(Asn). ATP + L-Aspartate + tRNA(Asn) <=> AMP + Diphosphate + L-Aspartyl-tRNA(Asn) (R03647, EC 6.1.1.23). Catalysed by nondiscriminating aspartyl-tRNA synthetase: CSH63_01610.
* L-Asparaginyl-tRNA(Asn) => L-Aspartyl-tRNA(Asn). L-Asparaginyl-tRNA(Asn) + L-Glutamate + Orthophosphate + ADP <=> L-Aspartyl-tRNA(Asn) + L-Glutamine + ATP + H2O (R04212, EC 6.3.5.6). Catalysed by aspartyl-tRNA(Asn)/glutamyl-tRNA(Gln) amidotransferase subunit A: CSH63_18170; aspartyl-tRNA(Asn)/glutamyl-tRNA(Gln) amidotransferase subunit B: CSH63_18160; aspartyl-tRNA(Asn)/glutamyl-tRNA(Gln) amidotransferase subunit C: CSH63_18175.
* L-Cysteine => L-Cysteinyl-tRNA(Cys). ATP + L-Cysteine + tRNA(Cys) <=> AMP + Diphosphate + L-Cysteinyl-tRNA(Cys) (R03650, EC 6.1.1.16). Catalysed by cysteinyl-tRNA synthetase: CSH63_28300.
* Glutaminyl-tRNA => L-Glutamyl-tRNA(Gln). Glutaminyl-tRNA + L-Glutamate + Orthophosphate + ADP <=> L-Glutamyl-tRNA(Gln) + L-Glutamine + ATP + H2O (R03905, EC 6.3.5.7). Catalysed by aspartyl-tRNA(Asn)/glutamyl-tRNA(Gln) amidotransferase subunit A: CSH63_18170; aspartyl-tRNA(Asn)/glutamyl-tRNA(Gln) amidotransferase subunit B: CSH63_18160; aspartyl-tRNA(Asn)/glutamyl-tRNA(Gln) amidotransferase subunit C: CSH63_18175.
* Glycine => Glycyl-tRNA(Gly). ATP + Glycine + tRNA(Gly) <=> AMP + Diphosphate + Glycyl-tRNA(Gly) (R03654, EC 6.1.1.14). Catalysed by glycyl-tRNA synthetase: CSH63_00435.
* L-Histidine => L-Histidyl-tRNA(His). ATP + L-Histidine + tRNA(His) <=> AMP + Diphosphate + L-Histidyl-tRNA(His) (R03655, EC 6.1.1.21). Catalysed by histidyl-tRNA synthetase: CSH63_13245.
* L-Isoleucine => L-Isoleucyl-tRNA(Ile). ATP + L-Isoleucine + tRNA(Ile) <=> AMP + Diphosphate + L-Isoleucyl-tRNA(Ile) (R03656, EC 6.1.1.5). Catalysed by isoleucyl-tRNA synthetase: CSH63_33700.
* L-Leucine => L-Leucyl-tRNA. ATP + L-Leucine + tRNA(Leu) <=> AMP + Diphosphate + L-Leucyl-tRNA (R03657, EC 6.1.1.4). Catalysed by leucyl-tRNA synthetase: CSH63_02255.
* L-Lysine => L-Lysyl-tRNA. ATP + L-Lysine + tRNA(Lys) <=> AMP + Diphosphate + L-Lysyl-tRNA (R03658, EC 6.1.1.6). Catalysed by lysyl-tRNA synthetase, class II: lysS (CSH63_28075).
* L-Methionine => L-Methionyl-tRNA. ATP + L-Methionine + tRNA(Met) <=> AMP + Diphosphate + L-Methionyl-tRNA (R03659, EC 6.1.1.10). Catalysed by methionyl-tRNA synthetase: CSH63_06360, CSH63_20800.
* L-Methionyl-tRNA + 10-Formyltetrahydrofolate <=> Tetrahydrofolate + N-Formylmethionyl-tRNA (R03940, EC 2.1.2.9). Catalysed by methionyl-tRNA formyltransferase: CSH63_13010.
* L-Phenylalanine => L-Phenylalanyl-tRNA(Phe). ATP + L-Phenylalanine + tRNA(Phe) <=> AMP + Diphosphate + L-Phenylalanyl-tRNA(Phe) (R03660, EC 6.1.1.20). Catalysed by phenylalanyl-tRNA synthetase alpha chain: CSH63_12910; phenylalanyl-tRNA synthetase beta chain: CSH63_12905.
* L-Proline => L-Prolyl-tRNA(Pro). ATP + L-Proline + tRNA(Pro) <=> AMP + Diphosphate + L-Prolyl-tRNA(Pro) (R03661, EC 6.1.1.15). Catalysed by prolyl-tRNA synthetase: CSH63_17300, CSH63_25960.
* L-Serine => L-Seryl-tRNA(Ser). ATP + L-Serine + tRNA(Ser) <=> AMP + Diphosphate + L-Seryl-tRNA(Ser) (R03662, EC 6.1.1.11). Catalysed by seryl-tRNA synthetase: CSH63_00845.
* L-Threonine => L-Threonyl-tRNA(Thr). ATP + L-Threonine + tRNA(Thr) <=> AMP + Diphosphate + L-Threonyl-tRNA(Thr) (R03663, EC 6.1.1.3). Catalysed by threonyl-tRNA synthetase: CSH63_13510, thrS (CSH63_20380).
* L-Tryptophan => L-Tryptophanyl-tRNA(Trp). ATP + L-Tryptophan + tRNA(Trp) <=> AMP + Diphosphate + L-Tryptophanyl-tRNA(Trp) (R03664, EC 6.1.1.2). Catalysed by tryptophanyl-tRNA synthetase: trpS (CSH63_20685), trpS (CSH63_27055).
* L-Valine => L-Valyl-tRNA(Val). ATP + L-Valine + tRNA(Val) <=> AMP + Diphosphate + L-Valyl-tRNA(Val) (R03665, EC 6.1.1.9). Catalysed by valyl-tRNA synthetase: CSH63_30625, CSH63_33665.
* L-Aspartate => L-Aspartyl-tRNA(Asp). tRNA(Asp) + L-Aspartate + ATP <=> L-Aspartyl-tRNA(Asp) + Diphosphate + AMP (R05577, EC 6.1.1.12, 6.1.1.23). Catalysed by aspartyl-tRNA synthetase: CSH63_13215; nondiscriminating aspartyl-tRNA synthetase: CSH63_01610.
* L-Glutamate => L-Glutamyl-tRNA(Glu). tRNA(Glu) + L-Glutamate + ATP <=> L-Glutamyl-tRNA(Glu) + Diphosphate + AMP (R05578, EC 6.1.1.17). Catalysed by glutamyl-tRNA synthetase: CSH63_00990, CSH63_24000.
* L-Serine => L-Seryl-tRNA(Sec). ATP + L-Serine + tRNA(Sec) <=> AMP + Diphosphate + L-Seryl-tRNA(Sec) (R08218, EC 6.1.1.11). Catalysed by seryl-tRNA synthetase: CSH63_00845.
* L-Seryl-tRNA(Sec) => L-Selenocysteinyl-tRNA(Sec). L-Seryl-tRNA(Sec) + Selenophosphoric acid <=> L-Selenocysteinyl-tRNA(Sec) + Orthophosphate (R08219, EC 2.9.1.1). Catalysed by L-seryl-tRNA(Ser) seleniumtransferase: CSH63_08905.

Other genes on the map
* CSH63_19335: tRNA-Ala [K14218]
* CSH63_20935: tRNA-Ala [K14218]
* CSH63_26075: tRNA-Ala [K14218]
* CSH63_21305: tRNA-Arg [K14219]
* CSH63_26905: tRNA-Arg [K14219]
* CSH63_31575: tRNA-Arg [K14219]
* CSH63_32925: tRNA-Arg [K14219]
* CSH63_00650: tRNA-Asn [K14220]
* CSH63_24445: tRNA-Asp [K14221]
* CSH63_15805: tRNA-Cys [K14222]
* CSH63_17595: tRNA-Gln [K14223]
* CSH63_20745: tRNA-Gln [K14223]
* CSH63_08115: tRNA-Glu [K14224]
* CSH63_17585: tRNA-Glu [K14224]
* CSH63_17590: tRNA-Glu [K14224]
* CSH63_24440: tRNA-Glu [K14224]
* CSH63_15775: tRNA-Gly [K14225]
* CSH63_15810: tRNA-Gly [K14225]
* CSH63_25445: tRNA-Gly [K14225]
* CSH63_33595: tRNA-Gly [K14225]
* CSH63_18525: tRNA-His [K14226]
* CSH63_26080: tRNA-Ile [K14227]
* CSH63_02710: tRNA-Leu [K14228]
* CSH63_03890: tRNA-Leu [K14228]
* CSH63_18600: tRNA-Leu [K14228]
* CSH63_19955: tRNA-Leu [K14228]
* CSH63_25575: tRNA-Leu [K14228]
* CSH63_18440: tRNA-Lys [K14229]
* CSH63_18455: tRNA-Lys [K14229]
* CSH63_18510: tRNA-Lys [K14229]
* CSH63_23840: tRNA-Lys [K14229]
* CSH63_00665: tRNA-Met [K14230]
* CSH63_29735: tRNA-Met [K14230]
* CSH63_31020: tRNA-Met [K14230]
* CSH63_31025: tRNA-Met [K14230]
* CSH63_24450: tRNA-Phe [K14231]
* CSH63_12595: tRNA-Pro [K14232]
* CSH63_27650: tRNA-Pro [K14232]
* CSH63_33600: tRNA-Pro [K14232]
* CSH63_26850: tRNA-Ser [K14233]
* CSH63_26900: tRNA-Ser [K14233]
* CSH63_27205: tRNA-Ser [K14233]
* CSH63_27525: tRNA-Ser [K14233]
* CSH63_22955: tRNA-Thr [K14234]
* CSH63_28315: tRNA-Thr [K14234]
* CSH63_29730: tRNA-Thr [K14234]
* CSH63_29755: tRNA-Trp [K14235]
* CSH63_29710: tRNA-Tyr [K14236]
* CSH63_01045: tRNA-Val [K14237]
* CSH63_01125: tRNA-Val [K14237]
* CSH63_15505: tRNA-Val [K14237]
* CSH63_15770: tRNA-Val [K14237]
* CSH63_15800: tRNA-Val [K14237]
